Organism: Zea mays CML322
Source: MaizeGDB_E2P2_CML322 E2P2 pathway table (computationally predicted pathway/genome database)

Reaction steps:
1. aldehydo-D-galacturonate <=> D-galactopyranuronate (spontaneous)
2. D-galactopyranuronate + ATP => H+ + α-D-galacturonate 1-phosphate + ADP (EC 2.7.1.44)
   enzyme: galacturonokinase, encoded by Zm00025ab072940
3. H+ + α-D-galacturonate 1-phosphate + UTP => UDP-α-D-galacturonate + diphosphate
   no enzyme is linked to this step in the database

Genes (1): Zm00025ab072940

The pathway described above is: UDP-α-D-galacturonate biosynthesis II (from D-galacturonate)

Identifier: PWY-4
Synonyms: UDP-D-galacturonate biosynthesis (salvage pathway)
Pathway class: UDP-sugar Biosynthesis
Linked pathways: UDP-α-D-galacturonate -> homogalacturonan biosynthesis
Evidence in the reference record: experimental
References: PMID 14479162, 13752745, 14479161

Summary (from the reference record of this pathway):
General Information: Galacturonate (GalA) is a major sugar residue of plant pectic polysaccharides and a minor component of some plant arabinogalactan proteins (Darvill et al., 1980; Yates et al., 1996). GalA is also found in various cell-surface polysaccharides of different Gram negative bacteria (for review see [PMID 15563616]). The existence of GalA is not restricted to Gram-negative bacteria being present in the capsular polysaccharide of the Gram-positive human pathogen type-I Streptococcus pneumoniae, as well as in certain polysaccharides of the Cyanobacterium spp.. The synthesis of GalA-containing polymers requires UDP-α-D-galacturonate (UDP-GalA). The formation of UDP-D-GalA occurs via two routes: a) a salvage pathway leading to the formation of UDP-D-GalA from free galacturonate (this pathway), and b) a de novo synthesis route involving the epimerisation of UDP-D-glucuronate by a UDP-D-glucuronate 4-epimerase (UDP-α-D-galacturonate biosynthesis I (from UDP-D-glucuronate)). In plants, the primary role of the sugar salvage pathways is presumed to be in the recycling of sugars derived from the turnover of macromolecules such as polysaccharides, galactolipids and proteoglycans, which have sugar components. Key Notes on the Enzymes: The galacturonokinase and UDP-D-galacturonate pyrophosphorylase activities characterizing this pathway have been found in plants from extracts of Phaseolus aureus; unfortunately, further enzymatic characterization is not available at this time.
